Organism: Solanum lycopersicum
Source: MapMan bin assignment (PLAZA 5.0)

FtsH12-FtsHi subcomplex (4):
- LOC101254686 (probable inactive ATP-dependent zinc metalloprotease FTSHI 4, chloroplastic)
- LOC101256833 (ATP-dependent zinc metalloprotease FTSH 12, chloroplastic)
- LOC101258831 (probable inactive ATP-dependent zinc metalloprotease FTSHI 3, chloroplastic)
- Solyc12g044400.3

Regulatory component YCF2 (30):
Solyc00g500037.1, Solyc00g500046.1, Solyc00g500081.1, Solyc00g500128.1, Solyc00g500147.1, Solyc00g500148.1, Solyc00g500198.1, Solyc00g500239.1, Solyc00g500304.1, Solyc00g500327.1, Solyc01g017110.2, Solyc01g017290.1, Solyc02g011920.2, Solyc02g014790.1, Solyc03g013490.1, Solyc03g078010.1, Solyc04g024540.1, Solyc04g024580.2, Solyc04g039770.3, Solyc04g050840.1, Solyc08g029400.3, Solyc09g031820.1, Solyc09g031840.1, Solyc09g061465.1, Solyc10g019000.3,
Solyc11g021063.1, Solyc11g021067.1, Solyc11g062050.1, Solyc11g063577.1, Solyc12g035790.2

Malate dehydrogenase component (2):
LOC101258932 Solyc09g091070.3

MapMan bin: Protein translocation > chloroplast > inner envelope TIC translocation system > AAA-ATPase motor complex
Identifier: 23.1.3.4
Parent bin: Protein translocation > chloroplast > inner envelope TIC translocation system
Child terms with annotated genes: Protein translocation > chloroplast > inner envelope TIC translocation system > AAA-ATPase motor complex > FtsH12-FtsHi subcomplex (4); Protein translocation > chloroplast > inner envelope TIC translocation system > AAA-ATPase motor complex > regulatory component YCF2 (30); Protein translocation > chloroplast > inner envelope TIC translocation system > AAA-ATPase motor complex > malate dehydrogenase component (2)
